Gut microbiome atlas model msp_1128: Pyrimidine metabolism
Organism: unclassified Agathobaculum (metagenomic species pangenome msp_1128)
38 reactions.
The model file names no subsystems; reactions are grouped by the subsystem or pathway that their identifiers have in BiGG, VMH, KEGG or MetaCyc, so a group may be only a fragment of its pathway.

1. Cytidine-5'-monophosphate phosphohydrolase (rxn00363), EC 3.1.3.5, 3.1.3.5
   H2O + CMP => Phosphate + H+ + Cytidine  (cytosol)

2. ATP:cytidine 5'-phosphotransferase (rxn00365), EC 2.7.1.48
   ATP + Cytidine => ADP + CMP  (cytosol)

3. UTP:cytidine 5'-phosphotransferase (rxn00368), EC 2.7.1.48
   UTP + Cytidine => UDP + CMP  (cytosol)

4. GTP:cytidine 5'-phosphotransferase (rxn00369), EC 2.7.1.48
   GTP + Cytidine => GDP + CMP  (cytosol)

5. ITP:cytidine 5'-phosphotransferase (rxn00707), EC 2.7.1.48
   ITP + Cytidine => CMP + IDP  (cytosol)

6. dGTP:cytidine 5'-phosphotransferase (rxn01510), EC 2.7.1.48
   dGTP + Cytidine => CMP + dGDP  (cytosol)

7. dUTP:cytidine 5'-phosphotransferase (rxn01706), EC 2.7.1.48
   dUTP + Cytidine => CMP + dUDP  (cytosol)

8. ATP:CMP phosphotransferase (rxn00364), EC 2.7.4.14
   ATP + CMP <=> ADP + CDP  (cytosol)

9. UTP:ammonia ligase(ADP-forming) (rxn00410), EC 6.3.4.2
   ATP + NH3 + UTP <=> ADP + Phosphate + CTP + 2 H+  (cytosol)

10. UTP:ammonia ligase(ADP-forming) (rxn00412), EC 6.3.4.2
   H2O + ATP + L-Glutamine + UTP => ADP + Phosphate + L-Glutamate + CTP + 2 H+  (cytosol)

11. Carbon-dioxide:L-glutamine amido-ligase (ADP-forming, (rxn00414), EC 6.3.5.5
   H2O + 2 ATP + L-Glutamine + H2CO3 => 2 ADP + Phosphate + L-Glutamate + H+ + Carbamoylphosphate  (cytosol)

12. Carbamoyl-phosphate:L-aspartate carbamoyltransferase (rxn01018), EC 2.1.3.2
   L-Aspartate + Carbamoylphosphate => Phosphate + 2 H+ + N-Carbamoyl-L-aspartate  (cytosol)

13. (S)-Dihydroorotate amidohydrolase (rxn01465), EC 3.5.2.3
   H2O + S-Dihydroorotate <=> H+ + N-Carbamoyl-L-aspartate  (cytosol)

14. (S)-Dihydroorotate:(acceptor) oxidoreductase (rxn01361), EC 1.3.1.14, 1.3.99.11, 1.3.3.2
   NADH + H+ + Orotate => NAD + S-Dihydroorotate  (cytosol)

15. Orotidine-5'-phosphate:pyrophosphate phosphoribosyltransferase (rxn01362), EC 2.4.2.10
   PRPP + Orotate => PPi + Orotidylic acid  (cytosol)

16. Orotidine-5'-phosphate carboxy-lyase (rxn00710), EC 4.1.1.23
   H+ + Orotidylic acid <=> CO2 + UMP  (cytosol)

17. ATP:nucleoside-phosphate phosphotransferase (rxn00119), EC 2.7.4.4, 2.7.4.14, 2.7.4.22, 2.7.4.-
   ATP + UMP <=> ADP + UDP  (cytosol)

18. Uridine 5'-monophosphate phosphohydrolase (rxn00708), EC 3.1.3.5, 3.1.3.5
   H2O + UMP => Phosphate + H+ + Uridine  (cytosol)

19. ATP:uridine 5'-phosphotransferase (rxn00709), EC 2.7.1.48
   ATP + Uridine => ADP + UMP  (cytosol)

20. UTP:uridine 5'-phosphotransferase (rxn00712), EC 2.7.1.48
   UTP + Uridine => UDP + UMP  (cytosol)

21. GTP:uridine 5'-phosphotransferase (rxn00713), EC 2.7.1.48
   GTP + Uridine => GDP + UMP  (cytosol)

22. ITP:uridine 5'-phosphotransferase (rxn00715), EC 2.7.1.48
   ITP + Uridine => IDP + UMP  (cytosol)

23. dGTP:uridine 5'-phosphotransferase (rxn01370), EC 2.7.1.48
   dGTP + Uridine => UMP + dGDP  (cytosol)

24. dUTP:uridine 5'-phosphotransferase (rxn01679), EC 2.7.1.48
   Uridine + dUTP => UMP + dUDP  (cytosol)

25. ATP:dTMP phosphotransferase (rxn01513), EC 2.7.4.12, 2.7.4.9
   ATP + dTMP <=> ADP + dTDP  (cytosol)

26. 5,6-Dihydrouracil amidohydrolase (rxn01626), EC 3.5.2.2
   H2O + Hydrouracil => H+ + 3-Ureidopropanoate  (cytosol)

27. 5,6-Dihydrothymine amidohydrolase (rxn02190), EC 3.5.2.2
   H2O + Dihydrothymine => H+ + 3-Ureidoisobutyrate  (cytosol)

28. 2',3'-Cyclic UMP 3'-nucleotidohydrolase (rxn02522), EC 3.1.4.16
   H2O + 2',3'-Cyclic UMP => 3'-UMP  (cytosol)

29. Uridine 3'-monophosphate phosphohydrolase (rxn01367), EC 3.1.3.6
   H2O + 3'-UMP => Phosphate + H+ + Uridine  (cytosol)

30. 2',3'-Cyclic CMP 3'-nucleotidohydrolase (rxn02762), EC 3.1.4.16
   H2O + 2',3'-Cyclic CMP => 3'-CMP  (cytosol)

31. Cytidine 3'-phosphate phosphohydrolase (rxn01704), EC 3.1.3.6
   H2O + 3'-CMP => Phosphate + H+ + Cytidine  (cytosol)

32. Ribonucleotide reductase: UTP (rxn05236), EC 1.17.4.2
   UTP + trdrd => H2O + dUTP + trdox  (cytosol)

33. dUTP nucleotidohydrolase (rxn01519), EC 3.6.1.19, 3.6.1.23
   H2O + dUTP => PPi + dUMP  (cytosol)

34. 5'-nucleotidase (dUMP) (rxn01521), EC 3.1.3.5, 3.1.3.5
   H2O + dUMP => Phosphate + H+ + Deoxyuridine  (cytosol)

35. ATP:deoxyuridine 5'-phosphotransferase (rxn01518), EC 2.7.1.21
   ATP + Deoxyuridine => ADP + dUMP  (cytosol)

36. deoxyuridine:orthophosphate 2-deoxy-D-ribosyltransferase (rxn01799), EC 2.4.2.1, 2.4.2.4, 2.4.2.23, 2.4.2.2
   Phosphate + H+ + Deoxyuridine <=> Uracil + deoxyribose-1-phosphate  (cytosol)

37. UMP:pyrophosphate phosphoribosyltransferase (rxn00711), EC 2.4.2.9
   Uracil + PRPP => PPi + UMP  (cytosol)

38. TRDR (rxn05289), EC 1.6.4.5, 1.8.1.9
   NADP + trdrd => NADPH + H+ + trdox  (cytosol)